Predicted complex TEF-ZFYVE21
Organism: Homo sapiens
Complex Portal accession: CPX-23587

Components:
- TEF (Thyrotroph embryonic factor, UniProt Q10587)
- ZFYVE21 (Zinc finger FYVE domain-containing protein 21, UniProt Q9BQ24)

hu.MAP: huMAP3_03163.1
Evidence: machine learning method evidence used in automatic assertion (ECO:0008004)